Organism: Hyphomicrobium album. Proteins placed by automatic annotation (unreviewed entries).

Sub-pathway: sn-glycerol 3-phosphate from glycerol
Step 1 of 1: glycerol kinase (EC 2.7.1.30). Genes: glpK (GIW81_15385, A0A6I3KPJ6)
  glycerol + ATP = sn-glycerol 3-phosphate + ADP + H(+) [RHEA:21644]

Pathway: glycerol degradation via glycerol kinase pathway (polyol metabolism) in Hyphomicrobium album.
